One carbon pool by folate in [Staphylococcus] sp. CAG:324 (metagenomic species pangenome msp_0811)
Subsystem of Gut microbiome atlas model msp_0811, a genome-scale metabolic model of [Staphylococcus] sp. CAG:324 (metagenomic species pangenome msp_0811). It holds 13 reactions.
The model file names no subsystems; reactions are grouped by the subsystem or pathway that their identifiers have in BiGG, VMH, KEGG or MetaCyc, so a group may be only a fragment of its pathway.

reaction | equation | compartment | EC | gene rule | PMID
rxn00684: 5,6,7,8-Tetrahydrofolate:NAD+ oxidoreductase | NADH + H+ + Dihydrofolate => NAD + Tetrahydrofolate | cytosol | 1.5.1.3 | - | -
rxn00690: Formate:tetrahydrofolate ligase (ADP-forming) | ATP + Formate + Tetrahydrofolate => ADP + Phosphate + 10-Formyltetrahydrofolate | cytosol | 3.5.4.9, 6.3.4.3 | - | -
rxn01211: 5,10-Methenyltetrahydrofolate 5-hydrolase(decyclizing) | H2O + 5-10-Methenyltetrahydrofolate <=> H+ + 10-Formyltetrahydrofolate | cytosol | 3.5.4.9, 6.3.4.3 | - | -
rxn06538: 10-Formyltetrahydrofolate:L-methionyl-tRNA N-formyltransferase | 10-Formyltetrahydrofolate + L-Methionyl-tRNA => H+ + Tetrahydrofolate + N-Formylmethionyl-tRNA | cytosol | 2.1.2.9 | - | -
rxn12649: dihydrofolate reductase | 2 NADP + Tetrahydrofolate => 2 NADPH + 2 H+ + Folate | cytosol | 1.5.1.3 | - | -
rxn14120: 5,6,7,8-Tetrahydrofolate:NAD+ oxidoreductase | 2 NAD + Tetrahydrofolate <=> 2 NADH + 2 H+ + Folate | cytosol | 1.5.1.3 | - | -
rxn00686: 5,6,7,8-Tetrahydrofolate:NADP+ oxidoreductase | NADPH + H+ + Dihydrofolate => NADP + Tetrahydrofolate | cytosol | 1.5.1.3 | - | -
rxn00907: 5,10-methylenetetrahydrofolate:NADP+ oxidoreductase | NADP + 5-10-Methylenetetrahydrofolate <=> NADPH + 5-10-Methenyltetrahydrofolate | cytosol | 1.5.1.5 | - | -
rxn03005 | H2O + 5-10-Methenyltetrahydrofolate + GAR => 2 H+ + Tetrahydrofolate + N-Formyl-GAR | cytosol | 2.1.2.2 | - | -
rxn01601: Dihydrofolate:NAD+ oxidoreductase | NAD + Dihydrofolate => NADH + H+ + Folate | cytosol | 1.5.1.3 | - | -
rxn01602: Dihydrofolate:NADP+ oxidoreductase | NADP + Dihydrofolate => NADPH + H+ + Folate | cytosol | 1.5.1.3 | - | -
rxn02283: 5-Formyltetrahydrofolate:L-glutamate N-formiminotransferase | L-Glutamate + 5-Formyltetrahydrofolate => H+ + Tetrahydrofolate + N-Formyl-L-glutamate | cytosol | 2.1.2.5 | - | -
rxn04954: 5-methyltetrahydrofolate:NAD+ oxidoreductase | NADH + H+ + 5-10-Methylenetetrahydrofolate => NAD + 5-Methyltetrahydrofolate | cytosol | 1.5.1.20 | - | -